One subsystem of EMBL GEMs Pseudomonas salegens CECT 8338, a genome-scale metabolic model of Pseudomonas salegens CECT 8338: 10 reactions and 14 genes.
The model file names no subsystems; reactions are grouped by the subsystem or pathway that their identifiers have in BiGG, VMH, KEGG or MetaCyc, so a group may be only a fragment of its pathway.

reaction | equation | compartment | EC | gene rule | PMID
Glycolaldehyde dehydrogenase | Glycolaldehyde + H2O + NAD+ => Glycolate + 2 H+ + NADH | cytosol | 1.2.1.21 | - | -
2-amino-4-hydroxy-6-hydroxymethyldihydropteridine diphosphokinase | ATP + 2 Amino 4 hydroxy 6 hydroxymethyl 7 8 dihydropteridine => AMP + H+ + 2 Amino 4 hydroxy 6 hydroxymethyl 7 8 dihydropteridine diphosphate | cytosol | - | WP_092383017.1 or WP_092389454.1 | -
Dihydropteroate synthase | 4-Aminobenzoate + 2 Amino 4 hydroxy 6 hydroxymethyl 7 8 dihydropteridine diphosphate => Dihydropteroate + Diphosphate | cytosol | 2.5.1.15 | WP_092383017.1 or WP_092389392.1 | -
Aminomethyltransferase | 5-Formyltetrahydrofolate + H+ => H2O + 5,10-Methenyltetrahydrofolate | cytosol | 2.1.2.10 | WP_092387749.1 | -
Methenyltetrahydrofolate cyclohydrolase | H2O + 5,10-Methenyltetrahydrofolate <=> 10-Formyltetrahydrofolate + H+ | cytosol | 3.5.4.9 | WP_092384631.1 or WP_092388448.1 | -
Formyltetrahydrofolate deformylase | 10-Formyltetrahydrofolate + H2O => Formate + H+ + 5,6,7,8-Tetrahydrofolate | cytosol | 3.5.1.10 | WP_092388481.1 or WP_092389562.1 | -
Glycine Cleavage System | Glycine + NAD+ + 5,6,7,8-Tetrahydrofolate => CO2 + 5,10-Methylenetetrahydrofolate + NADH + Ammonium | cytosol | 2.1.2.10 | WP_092386010.1 and WP_092387733.1 and WP_092387735.1 and WP_092387737.1 | -
Methylenetetrahydrofolate dehydrogenase (NADP) | 5,10-Methylenetetrahydrofolate + NADP+ <=> 5,10-Methenyltetrahydrofolate + NADPH | cytosol | 1.5.1.5 | WP_092384631.1 or WP_092388448.1 | -
Tetrahydrofolate aminomethyltransferase | H2O + 5,10-Methenyltetrahydrofolate => 5-Formyltetrahydrofolate + H+ | cytosol | 2.1.2.10 | WP_092384133.1 | -
5 10 methylenetetrahydrofolatereductase  NADPH | 2 H+ + 5,10-Methylenetetrahydrofolate + NADPH => 5-Methyltetrahydrofolate + NADP+ | cytosol | 1.5.1.20 | WP_092383072.1 | -

Genes: WP_092383017.1, WP_092389392.1, WP_092387749.1, WP_092388481.1, WP_092389562.1, WP_092386010.1, WP_092387733.1, WP_092387735.1, WP_092387737.1, WP_092389454.1, WP_092384631.1, WP_092388448.1, WP_092383072.1, WP_092384133.1

Subsystem: Folate Metabolism